N-acetylneuraminate metabolism in Streptomyces hundungensis

Class: Amino-sugar metabolism. Proteins placed by automatic annotation (unreviewed entries).

Member: N-acylneuraminate cytidylyltransferase (EC 2.7.7.43). Genes: neuA (DWB77_03040, A0A387HJ95)
  an N-acylneuraminate + CTP = a CMP-N-acyl-beta-neuraminate + diphosphate [RHEA:11344]
